ZNF430: predicted functional interactions
Reactome functional interaction network. Organism: Homo sapiens.

ZNF430 has a predicted functional interaction (classifier score) with ABT1 (0.91), BNC2 (0.89), VEZF1 (0.89), ZBTB41 (0.88), ZFP3 (0.91), ZFP41 (0.89), ZFP57 (0.89), ZFP69 (0.89), ZIM3 (0.89), ZKSCAN8 (0.88), ZNF10 (0.91), ZNF100 (0.93), ZNF101 (0.89), ZNF124 (0.89), ZNF132 (0.89), ZNF136 (0.89), ZNF138 (0.89), ZNF14 (0.90), ZNF142 (0.89), ZNF155 (0.89), ZNF169 (0.91), ZNF174 (0.88), ZNF180 (0.89), ZNF19 (0.89), ZNF20 (0.89), ZNF213 (0.89), ZNF214 (0.89), ZNF221 (0.91), ZNF222 (0.89), ZNF223 (0.97), ZNF248 (0.89), ZNF25 (0.89), ZNF251 (0.89), ZNF253 (0.90), ZNF266 (0.89), ZNF274 (0.88), ZNF275 (0.89), ZNF28 (0.89), ZNF284 (0.89), ZNF287 (0.89), ZNF32 (0.89), ZNF322 (0.88), ZNF329 (0.89), ZNF334 (0.89), ZNF337 (0.89), ZNF341 (0.91), ZNF343 (0.89), ZNF362 (0.89), ZNF383 (0.88), ZNF391 (0.89), ZNF396 (0.89), ZNF398 (0.89), ZNF404 (0.89), ZNF408 (0.89), ZNF417 (0.89), ZNF418 (0.89), ZNF419 (0.89), ZNF425 (0.89), ZNF431 (0.97), ZNF433 (0.89), ZNF439 (0.91), ZNF44 (0.89), ZNF440 (0.91), ZNF441 (0.89), ZNF442 (0.89), ZNF443 (0.91), ZNF446 (0.88), ZNF449 (0.88), ZNF454 (0.89), ZNF460 (0.96), ZNF486 (0.89), ZNF491 (0.91), ZNF500 (0.89), ZNF514 (0.96), ZNF517 (0.89), ZNF524 (0.89), ZNF528 (0.89), ZNF529 (0.89), ZNF534 (0.89), ZNF548 (0.89), ZNF549 (0.89), ZNF554 (0.91), ZNF555 (0.89), ZNF556 (0.89), ZNF557 (0.89), ZNF558 (0.91), ZNF559 (0.89), ZNF560 (0.89), ZNF561 (0.89), ZNF563 (0.89), ZNF566 (0.88), ZNF57 (0.89), ZNF575 (0.89), ZNF581 (0.89), ZNF582 (0.89), ZNF584 (0.89), ZNF586 (0.89), ZNF596 (0.89), ZNF599 (0.89), ZNF611 (0.89), ZNF614 (0.88), ZNF615 (0.89), ZNF619 (0.91), ZNF620 (0.89), ZNF621 (0.88), ZNF623 (0.89), ZNF625 (0.89), ZNF627 (0.88), ZNF646 (0.89), ZNF648 (0.89), ZNF658 (0.89), ZNF665 (0.89), ZNF669 (0.91), ZNF670 (0.89), ZNF674 (0.89), ZNF677 (0.96), ZNF680 (0.89), ZNF682 (0.89), ZNF684 (0.91), ZNF687 (0.89), ZNF689 (0.89), ZNF69 (0.89), ZNF696 (0.89), ZNF697 (0.89), ZNF70 (0.89), ZNF700 (0.91), ZNF705A (0.89), ZNF705G (0.89), ZNF708 (0.94), ZNF709 (0.89), ZNF714 (0.92), ZNF726 (0.96), ZNF749 (0.89), ZNF75A (0.89), ZNF764 (0.89), ZNF768 (0.89), ZNF77 (0.89), ZNF778 (0.89), ZNF785 (0.89), ZNF79 (0.89), ZNF791 (0.89), ZNF799 (0.89), ZNF80 (0.89), ZNF823 (0.91), ZNF829 (0.89), ZNF844 (0.89), ZNF846 (0.89), ZNF85 (0.88), ZNF875 (0.89), ZNF878 (0.89).
ZNF430 has a predicted functional interaction (classifier score) with ZNF883 (0.89), ZNF891 (0.89), ZSCAN16 (0.88), ZSCAN2 (0.89), ZSCAN23 (0.89), ZSCAN25 (0.89), ZSCAN30 (0.88), ZSCAN31 (0.89), ZSCAN32 (0.88), ZSCAN4 (0.91).